Photosystem I in Carboxydocella thermautotrophica 41

Genome GCA_003054495.1 (Clostridia); 1 of 17 orthologous groups present.

- Ycf37, Photosystem I assembly protein Ycf37, contains TPR repeats (COG5714): CTH_1638 (AVX31214.1, 306 aa)
Not found in this genome: PsaA (COG5701), PsaB (COG5702), PsaC (COG5703), PsaD (COG5704), PsaE (COG5705), PsaF (COG5706), PsaI (COG5707), PsaJ (COG5708), PsaK (COG5709), PsaL (COG5710), PsaM (COG5711), Ycf4 (COG5712), Ycf3 (COG5713), Ycf33 (COG5715), LHCA5 (COG5743), PsaX (COG5745)
